Homologous recombination - Aliiroseovarius crassostreae
KEGG pathway acro03440
Organism: Aliiroseovarius crassostreae (Prokaryotes > Bacteria > Alphaproteobacteria > Aliiroseovarius)
Derived from the reference map by orthology, which does not show that the pathway is active here.
Class: Genetic Information Processing > Replication and repair

Homologous recombination (HR) is essential for the accurate repair of DNA double-strand breaks (DSBs), potentially lethal lesions. HR takes place in the late S-G2 phase of the cell cycle and involves the generation of a single-stranded region of DNA, followed by strand invasion, formation of a Holliday junction, DNA synthesis using the intact strand as a template, branch migration and resolution. It is investigated that RecA/Rad51 family proteins play a central role. The breast cancer susceptibility protein Brca2 and the RecQ helicase BLM (Bloom syndrome mutated) are tumor suppressors that maintain genome integrity, at least in part, through HR.

Genes:
* recJ (K3J57_08190): single-stranded-DNA-specific exonuclease RecJ [K07462; EC 3.1.-.-]
* ssb (K3J57_06885): single-stranded DNA-binding protein [K03111]
* recF (K3J57_00015): DNA replication/repair protein RecF [K03629]
* recO (K3J57_01030): DNA repair protein RecO [K03584]
* recR (K3J57_11540): recombination mediator RecR [K06187]
* recA (K3J57_07045): recombinase RecA [K03553]
* polA (K3J57_03000): DNA polymerase I [K02335; EC 2.7.7.7]
* ruvA (K3J57_08845): Holliday junction branch migration protein RuvA [K03550]
* ruvB (K3J57_08840): Holliday junction branch migration DNA helicase RuvB [K03551; EC 5.6.2.4]
* ruvC (K3J57_08850): crossover junction endodeoxyribonuclease RuvC [K01159; EC 3.1.21.10]
* recG (K3J57_06775): ATP-dependent DNA helicase RecG [K03655; EC 5.6.2.4]
* dnaE (K3J57_02220): DNA polymerase III subunit alpha [K02337; EC 2.7.7.7]
* dnaN (K3J57_00010): DNA polymerase III subunit beta [K02338; EC 2.7.7.7]
* K3J57_11550: DNA polymerase III subunit gamma/tau [K02343; EC 2.7.7.7]
* K3J57_13340: DNA polymerase III subunit delta [K02340; EC 2.7.7.7]
* K3J57_06910: DNA polymerase III subunit delta' [K02341; EC 2.7.7.7]
* dnaQ (K3J57_13850): DNA polymerase III subunit epsilon [K02342; EC 2.7.7.7]
* K3J57_05575: DNA polymerase III subunit chi [K02339; EC 2.7.7.7]
* K3J57_01810: primosomal protein N' [K04066; EC 5.6.2.4]
